Urea degradation in Thalictrum thalictroides

Class: Nitrogen metabolism. Proteins placed by automatic annotation (unreviewed entries).

Sub-pathway: CO(2) and NH(3) from urea (urease route)
Step 1 of 1: urease (EC 3.5.1.5). Genes: FRX31_020485 (A0A7J6W0B8)
  urea + 2 H2O + H(+) = hydrogencarbonate + 2 NH4(+) [RHEA:20557]
